Organism: Homo sapiens

Components:
1. MAPK3 (Mitogen-activated protein kinase 3, UniProt P27361)
2. MAPK1 (Mitogen-activated protein kinase 1, UniProt P28482)
3. RPS6KA3 (Ribosomal protein S6 kinase alpha-3, UniProt P51812)
4. PTPRR (Receptor-type tyrosine-protein phosphatase R, UniProt Q15256)
5. RPS6KA2 (Ribosomal protein S6 kinase alpha-2, UniProt Q15349)
6. RPS6KA1 (Ribosomal protein S6 kinase alpha-1, UniProt Q15418)
7. PHKG1 (Phosphorylase b kinase gamma catalytic chain, skeletal muscle/heart isoform, UniProt Q16816)
8. IRGC (Interferon-inducible GTPase 5, UniProt Q6NXR0)
9. RFFL (E3 ubiquitin-protein ligase rififylin, UniProt Q8WZ73)
10. ZDHHC11 (Palmitoyltransferase ZDHHC11, UniProt Q9H8X9)
11. CUEDC1 (CUE domain-containing protein 1, UniProt Q9NWM3)

hu.MAP: huMAP3_14916.1
Evidence: machine learning method evidence used in automatic assertion (ECO:0008004)

Complex: Predicted complex CUEDC1-IRGC-MAPK1-MAPK3 and others
Complex Portal accession: CPX-15460